Pathway: Fatty acid biosynthesis - Coenobita brevimanus (land hermit crab)
KEGG pathway cbrm00061
Organism: Coenobita brevimanus (land hermit crab)
The steps and any description are KEGG's general ones. This genome's genes are matched to them by orthology.
Only part of this genome's gene assignments is listed here.
Class: Metabolism > Lipid metabolism

[Reactions]
  Acetyl-[acyl-carrier protein] + Malonyl-[acyl-carrier protein] => Acetoacetyl-[acp]. Acetyl-[acyl-carrier protein] + Malonyl-[acyl-carrier protein] <=> Acetoacetyl-[acp] + CO2 + Acyl-carrier protein (R04355, EC 2.3.1.179). Catalysed by 3-oxoacyl-[acyl-carrier-protein] synthase II: 145403257.
  Butyryl-[acp] + Malonyl-[acyl-carrier protein] => 3-Oxohexanoyl-[acp]. Butyryl-[acp] + Malonyl-[acyl-carrier protein] <=> 3-Oxohexanoyl-[acp] + CO2 + Acyl-carrier protein (R04952, EC 2.3.1.179). Catalysed by 3-oxoacyl-[acyl-carrier-protein] synthase II: 145403257.
  Hexanoyl-[acp] + Malonyl-[acyl-carrier protein] => 3-Oxooctanoyl-[acp]. Hexanoyl-[acp] + Malonyl-[acyl-carrier protein] <=> 3-Oxooctanoyl-[acp] + CO2 + Acyl-carrier protein (R04957, EC 2.3.1.179). Catalysed by 3-oxoacyl-[acyl-carrier-protein] synthase II: 145403257.
  Octanoyl-[acp] + Malonyl-[acyl-carrier protein] => 3-Oxodecanoyl-[acp]. Octanoyl-[acp] + Malonyl-[acyl-carrier protein] <=> 3-Oxodecanoyl-[acp] + CO2 + Acyl-carrier protein (R04960, EC 2.3.1.179). Catalysed by 3-oxoacyl-[acyl-carrier-protein] synthase II: 145403257.
  Decanoyl-[acp] + Malonyl-[acyl-carrier protein] => 3-Oxododecanoyl-[acp]. Decanoyl-[acp] + Malonyl-[acyl-carrier protein] <=> 3-Oxododecanoyl-[acp] + CO2 + Acyl-carrier protein (R04963, EC 2.3.1.179). Catalysed by 3-oxoacyl-[acyl-carrier-protein] synthase II: 145403257.
  Dodecanoyl-[acyl-carrier protein] + Malonyl-[acyl-carrier protein] => 3-Oxotetradecanoyl-[acp]. Dodecanoyl-[acyl-carrier protein] + Malonyl-[acyl-carrier protein] <=> 3-Oxotetradecanoyl-[acp] + CO2 + Acyl-carrier protein (R04726, EC 2.3.1.179). Catalysed by 3-oxoacyl-[acyl-carrier-protein] synthase II: 145403257.
  Tetradecanoyl-[acp] + Malonyl-[acyl-carrier protein] => 3-Oxohexadecanoyl-[acp]. Tetradecanoyl-[acp] + Malonyl-[acyl-carrier protein] <=> 3-Oxohexadecanoyl-[acp] + CO2 + Acyl-carrier protein (R04968, EC 2.3.1.179). Catalysed by 3-oxoacyl-[acyl-carrier-protein] synthase II: 145403257.
  Hexadecanoic acid => Palmitoyl-CoA. ATP + Hexadecanoic acid + CoA <=> AMP + Palmitoyl-CoA + Diphosphate (R01280, EC 6.2.1.3). Catalysed by long-chain-fatty-acid---CoA ligase: Acsl (145395492), 145413430.
  Acyl-[acyl-carrier protein] + Malonyl-[acyl-carrier protein] => 3-Oxoacyl-[acyl-carrier protein]. Acyl-[acyl-carrier protein] + Malonyl-[acyl-carrier protein] <=> 3-Oxoacyl-[acyl-carrier protein] + CO2 + Acyl-carrier protein (R02768, EC 2.3.1.179). Catalysed by 3-oxoacyl-[acyl-carrier-protein] synthase II: 145403257.
  Hexadecanoyl-[acp] + Malonyl-[acyl-carrier protein] => 3-Oxostearoyl-[acp]. Hexadecanoyl-[acp] + Malonyl-[acyl-carrier protein] <=> 3-Oxostearoyl-[acp] + Acyl-carrier protein + CO2 (R07762, EC 2.3.1.179). Catalysed by 3-oxoacyl-[acyl-carrier-protein] synthase II: 145403257.
  Long-chain fatty acid => Long-chain acyl-CoA. ATP + Long-chain fatty acid + CoA <=> AMP + Diphosphate + Long-chain acyl-CoA (R00390, EC 6.2.1.3). Catalysed by long-chain-fatty-acid---CoA ligase: Acsl, 145413430.

[Modules complete in this genome]
  beta-Oxidation, acyl-CoA synthesis (M00086)
